A KEGG organism pathway
Organism: Candidatus Campylobacter infans (Prokaryotes > Bacteria > Campylobacterota > Campylobacter)
Genes are placed on KEGG's reference pathway by orthology. The organism may not use every step.

Genes
- mutS2 (CINF_0860): DNA mismatch binding protein, MutS2 family [K07456]
- CINF_0523: UvrD/REP family helicase [K03657; EC 5.6.2.4]
- rep (CINF_1154): ATP-dependent DNA helicase [K03657; EC 5.6.2.4]
- xseA (CINF_1525): exodeoxyribonuclease VII, large subunit [K03601; EC 3.1.11.6]
- xseB (CINF_1471): exodeoxyribonuclease VII, small subunit [K03602; EC 3.1.11.6]
- recJ (CINF_1612): single-stranded DNA-specific exonuclease [K07462; EC 3.1.-.-]
- ssb (CINF_0198): single-stranded DNA binding protein [K03111]
- CINF_0633: single-stranded DNA-binding protein [K03111]
- CINF_0635: single-stranded DNA-binding protein [K03111]
- CINF_1264: hypothetical protein [K03111]
- CINF_1647: single-stranded DNA-binding protein [K03111]
- dnaE (CINF_1749): DNA polymerase III, alpha subunit [K02337; EC 2.7.7.7]
- dnaN (CINF_0002): DNA polymerase III, beta subunit [K02338; EC 2.7.7.7]
- dnaX (CINF_1127): DNA polymerase III, gamma and tau subunits [K02343; EC 2.7.7.7]
- holA (CINF_0200): DNA polymerase III, delta subunit [K02340; EC 2.7.7.7]
- holB (CINF_0989): DNA polymerase III, delta prime subunit [K02341; EC 2.7.7.7]
- dnaQ (CINF_0755): DNA polymerase III, epsilon subunit [K02342; EC 2.7.7.7]
- CINF_1272: DEDDh 3'-5' exonuclease domain family protein [K02342; EC 2.7.7.7]
- ligA (CINF_1160): DNA ligase, NAD-dependent [K01972; EC 6.5.1.2]

This pathway is Mismatch repair - Candidatus Campylobacter infans.
KEGG pathway cinf03430
Class: Genetic Information Processing > Replication and repair
